L-threonine degradation via oxydo-reductase pathway in [Clostridium] hylemonae DSM 15053

Class: Amino-acid degradation. Proteins placed by automatic annotation (unreviewed entries).

Sub-pathway: glycine from L-threonine
Step 1 of 2: L-threonine 3-dehydrogenase (EC 1.1.1.103). Genes: tdh (CLOHYLEM_07068, C0C4Q2)
  L-threonine + NAD(+) = (2S)-2-amino-3-oxobutanoate + NADH + H(+) [RHEA:13161]
Step 2 of 2: glycine C-acetyltransferase (EC 2.3.1.29). Genes: kbl (CLOHYLEM_07067, C0C4Q1)
  glycine + acetyl-CoA = (2S)-2-amino-3-oxobutanoate + CoA [RHEA:20736]
